Organism: Fusarium euwallaceae. Proteins placed by automatic annotation (unreviewed entries).

Sub-pathway: L-cysteine from L-homocysteine and L-serine
Step 1 of 2: cystathionine beta-synthase (EC 4.2.1.22). Genes: BHE90_005057 (A0A430LXI8)
  L-homocysteine + L-serine = L,L-cystathionine + H2O [RHEA:10112]

Pathway: L-cysteine biosynthesis (amino-acid biosynthesis) in Fusarium euwallaceae.
